Organism: Selaginella moellendorffii
Source: MapMan bin assignment (PLAZA 5.0)

Genes assigned to this bin (1):
- SMO367G1066

MapMan bin: RNA biosynthesis > transcriptional regulation > Homeobox  transcription factor superfamily > transcription factor (PINTOX)
Identifier: 15.5.3.10
Parent bin: RNA biosynthesis > transcriptional regulation > Homeobox  transcription factor superfamily
